N-acetylneuraminate degradation in Mycoplasma anserisalpingitidis

Class: Amino-sugar metabolism. Proteins placed by automatic annotation (unreviewed entries).

Sub-pathway: D-fructose 6-phosphate from N-acetylneuraminate
Step 5 of 5: glucosamine-6-phosphate deaminase (EC 3.5.99.6). Genes: nagB (FRW55_01560, A0A5B8K7I1)
  alpha-D-glucosamine 6-phosphate + H2O = beta-D-fructose 6-phosphate + NH4(+) [RHEA:12172]
